SORCS2
Organism: Gallus gallus

Ligands in cell-cell communication lists:
1. NGF (Beta-nerve growth factor): listed by ConnectomeDB2025; inferred from the human pair; PMID 30061605